One subsystem of Gut microbiome atlas model msp_0009, a genome-scale metabolic model of [Clostridium] bolteae (metagenomic species pangenome msp_0009): 11 reactions.
The model file names no subsystems; reactions are grouped by the subsystem or pathway that their identifiers have in BiGG, VMH, KEGG or MetaCyc, so a group may be only a fragment of its pathway.

- H2O + Glycerophosphocholine -> Glycerol-3-phosphate + Choline in the cytosol. sn-Glycero-3-phosphocholine glycerophosphohydrolase (EC 3.1.4.2, 3.1.4.46), no gene assigned.
- FAD + Glycerol-3-phosphate <-> Glycerone-phosphate + FADH2 in the cytosol. sn-Glycerol-3-phosphate:(acceptor) 2-oxidoreductase (EC 1.1.99.5), no gene assigned.
- NADH + H+ + Glycerone-phosphate -> NAD + Glycerol-3-phosphate in the cytosol. sn-Glycerol-3-phosphate:NAD+ 2-oxidoreductase (EC 1.1.1.8, 1.1.1.94, 1.1.1.261), no gene assigned.
- CTP + Glycerol-3-phosphate <-> PPi + CDPglycerol in the cytosol. CTP:sn-glycerol-3-phosphate cytidylyltransferase (EC 2.7.7.39), no gene assigned.
- Glycerol-3-phosphate + CDP-diacylglycerol -> CMP + Phosphatidylglycerophosphate in the cytosol. CDPdiacylglycerol:sn-glycerol-3-phosphate 3-phosphatidyltransferase (EC 2.7.8.5), no gene assigned.
- H2O + Glycerophosphoethanolamine -> Glycerol-3-phosphate + Aminoethanol in the cytosol. sn-Glycero-3-phosphoethanolamine glycerophosphohydrolase (EC 3.1.4.2, 3.1.4.46), no gene assigned.
- CTP + Phosphocholine <-> PPi + CDPcholine in the cytosol. CTP:choline-phosphate cytidylyltransferase (EC 2.7.7.15), no gene assigned.
- CTP + 1,2-diacyl-sn-glycerol 3-phosphate <-> PPi + CDP-diacylglycerol in the cytosol. CTP:phosphatidate cytidyltransferase (EC 2.7.7.41), no gene assigned.
- CDP-diacylglycerol + Phosphatidylglycerol -> CMP + Cardiolipin in the cytosol. rxn06081 (EC 2.7.8.-), no gene assigned.
- 2 Phosphatidylglycerol <-> Glycerol + Cardiolipin in the cytosol. cardiolipin synthase (EC 2.7.8.-), no gene assigned.
- H+ + ps_BS -> CO2 + Phosphatidylethanolamine in the cytosol. Phsophatidyl-L-serine carboxy-lyase (EC 4.1.1.65), no gene assigned.

Subsystem: Glycerophospholipid metabolism